One subsystem of EMBL GEMs Sphingobium phenoxybenzoativorans SC 3, a genome-scale metabolic model of Sphingobium phenoxybenzoativorans SC 3: 23 reactions and 29 genes.
The model file names no subsystems; reactions are grouped by the subsystem or pathway that their identifiers have in BiGG, VMH, KEGG or MetaCyc, so a group may be only a fragment of its pathway.

reaction | equation | compartment | EC | gene rule | PMID
Alcohol dehydrogenase (ethanol, NADP) | Ethanol + NADP+ <=> Acetaldehyde + H+ + NADPH | cytosol | 1.1.1.1, 1.1.1.184, 1.1.1.2 | WP_070151879.1 or WP_070157409.1 | -
Enolase | D-Glycerate 2-phosphate <=> H2O + Phosphoenolpyruvate | cytosol | 4.2.1.11 | WP_070151326.1 or WP_070156711.1 | -
Pyruvate kinase | ADP + H+ + Phosphoenolpyruvate => ATP + Pyruvate | cytosol | 2.7.1.40 | WP_070151048.1 or WP_083276731.1 | -
L-lactate dehydrogenase | L-Lactate + NAD+ <=> H+ + NADH + Pyruvate | cytosol | 1.1.1.27 | WP_070151994.1 | -
Phosphoenolpyruvate synthase | ATP + H2O + Pyruvate => AMP + 2 H+ + Phosphoenolpyruvate + Phosphate | cytosol | 2.7.9.2 | WP_021243110.1 | -
Glucose 6 phosphate isomerase | Beta D glucose 6 phosphate <=> D-Fructose 6-phosphate | cytosol | 5.3.1.9 | WP_070153421.1 | -
Phosphofructokinase | ATP + D-Fructose 6-phosphate => ADP + D-Fructose 1,6-bisphosphate + H+ | cytosol | 2.7.1.11 | WP_031291853.1 | -
Fructose-bisphosphate aldolase | D-Fructose 1,6-bisphosphate <=> Dihydroxyacetone phosphate + Glyceraldehyde 3-phosphate | cytosol | 4.1.2.13 | WP_070153536.1 | -
Triose-phosphate isomerase | Dihydroxyacetone phosphate <=> Glyceraldehyde 3-phosphate | cytosol | 5.3.1.1 | WP_070153539.1 or WP_070155496.1 | -
Glyceraldehyde-3-phosphate dehydrogenase | Glyceraldehyde 3-phosphate + NAD+ + Phosphate <=> 3-Phospho-D-glyceroyl phosphate + H+ + NADH | cytosol | 1.2.1.59 | WP_070153542.1 | -
Glyceraldehyde-3-phosphate dehydrogenase (NAD(P)+) (phosphorylating) | 3-Phospho-D-glyceroyl phosphate + H+ + NADPH => Glyceraldehyde 3-phosphate + NADP+ + Phosphate | cytosol | 1.2.1.59 | WP_024350811.1 | -
Phosphoglycerate kinase | 3-Phospho-D-glycerate + ATP <=> 3-Phospho-D-glyceroyl phosphate + ADP | cytosol | 2.7.2.3 | WP_070153539.1 | -
Fructose-bisphosphatase | D-Fructose 1,6-bisphosphate + H2O => D-Fructose 6-phosphate + Phosphate | cytosol | 3.1.3.11 | WP_070155996.1 or WP_070156287.1 | -
Glucose-6-phosphate isomerase | D-Glucose 6-phosphate <=> D-Fructose 6-phosphate | cytosol | 5.3.1.9 | WP_070153421.1 | -
Hexokinase (D-glucose:ATP) | ATP + D-Glucose => ADP + D-Glucose 6-phosphate + H+ | cytosol | 2.7.1.2 | WP_070157943.1 | -
PEPCK re | GTP + Oxaloacetate => CO2 + GDP + Phosphoenolpyruvate | cytosol | 4.1.1.32 | WP_070150900.1 | -
Phosphoglycerate mutase | D-Glycerate 2-phosphate <=> 3-Phospho-D-glycerate | cytosol | 5.4.2.12 | WP_070151690.1 or WP_070155734.1 or WP_070156712.1 or WP_083276963.1 | -
1,4-alpha-glucan branching enzyme (glycogen -> bglycogen) | Glycogen => Branching glycogen | cytosol | 2.4.1.18 | WP_070153910.1 | -
Glycogen phosphorylase | Branching glycogen + Phosphate => D-Glucose 1-phosphate | cytosol | 2.4.1.1 | WP_070153914.1 | -
Glucose-1-phosphate adenylyltransferase | ATP + D-Glucose 1-phosphate + H+ => ADPglucose + Diphosphate | cytosol | 2.7.7.27 | WP_070153907.1 or WP_070157965.1 | -
Glycogen synthase (ADPGlc) | ADPglucose => ADP + Glycogen + H+ | cytosol | 2.4.1.21 | WP_070153905.1 | -
Glycogen phosphorylase | Glycogen + Phosphate => D-Glucose 1-phosphate | cytosol | - | WP_070153914.1 | -
Glycogen debranching enzyme (bglycogen -> glycogen) | Branching glycogen => Glycogen | cytosol | 2.4.1.18 | WP_070153902.1 | -

Genes: WP_070151879.1, WP_070157409.1, WP_070151326.1, WP_070156711.1, WP_070153536.1, WP_070155996.1, WP_070156287.1, WP_070153421.1, WP_070153542.1, WP_024350811.1, WP_070153910.1, WP_070153914.1, WP_070153905.1, WP_070153902.1, WP_070153907.1, WP_070157965.1, WP_070157943.1, WP_070151994.1, WP_070150900.1, WP_031291853.1, WP_070153539.1, WP_070151690.1, WP_070155734.1, WP_070156712.1, WP_083276963.1, WP_021243110.1, WP_070151048.1, WP_083276731.1, WP_070155496.1

Subsystem: Glycolysis / Gluconeogenesis